L-arginine degradation I (arginase pathway)

Organism: Beta vulgaris subsp. vulgaris
Source: SugarbeetCyc enzyme list, placed on PMN pathways by enzyme name (computationally predicted pathway/genome database)

Reaction steps:
1. H2O + L-arginine => urea + L-ornithine (EC 3.5.3.1; ARGINASE-RXN)
   enzyme: arginase, encoded by BV1_018930_WEEF
2. L-ornithine + 2-oxoglutarate => L-glutamate + L-glutamate 5-semialdehyde (EC 2.6.1.13; ORNITHINE-GLU-AMINOTRANSFERASE-RXN)
   enzyme: ornithine aminotransferase, encoded by BV8_188060_SYOT
3. L-glutamate 5-semialdehyde + H2O + NAD+ => L-glutamate + NADH + 2 H+ (EC 1.2.1.88; RXN-14116)
   enzyme: 1-pyrroline-5-carboxylate dehydrogenase, encoded by BV2_025540_OTIG, BV5_115070_SOYJ

Genes (4): BV1_018930_WEEF, BV8_188060_SYOT, BV2_025540_OTIG, BV5_115070_SOYJ

Identifier: ARGASEDEG-PWY
Synonyms: L-arginase degradative pathway; L-glutamate biosynthesis
Pathway class: L-arginine Degradation; L-glutamate Biosynthesis
Evidence in the reference record: computational

Summary (from the reference record of this pathway):
General Background Arginase-mediated L-arginine degradation is widely distributed in the biosphere, and is found in all primary kingdoms [PMID 8759304]. The first step in this process, catalyzed by the enzyme arginase, is the hydrolysis of L-arginine to form L-ornithine and urea. There are many variations of the arginase pathway, since the fate of the products of the arginase reaction may be different in different organisms. Variants of arginase-based L-arginine-degradation pathways include arginine degradation I (arginase pathway), arginine degradation VI (arginase 2 pathway), and arginine degradation VII (arginase 3 pathway). About This Pathway This variant is the "classical" arginase pathway, having the widest distribution. The pathway is found in mammals as well as many bacteria. In this pathway L-arginine is converted into L-glutamate in a series of three steps; following the initial step, catalyzed by arginase, L-ornithine is converted to L-glutamate γ-semialdehyde by ornithine aminotransferase (OAT). L-glutamate γ-semialdehyde undergoes a spontaneous conversion to (S)-1-pyrroline-5-carboxylate, which is then converted in the third step, catalyzed by Δ-1-pyrroline-5-carboxylate dehydrogenase, to L-glutamate. In a subsequent step glutamate dehydrogenase (GDH) removes the amino group from L-glutamate, generating 2-oxoglutarate, which is fed to the TCA cycle (see glutamate degradation I). Such conversion into L-glutamate is a common route for the degradation of amino acids, including L-glutamine, L-histidine, and L-proline (see the pathways glutamine degradation I, histidine degradation I and proline degradation). In mammals, the enzymes catalyzing the reactions of this pathway are present in the mitochondrial matrix. There are two isoforms of mammalian arginases - a mitochondrial form, including the humane arginase type 2, and a cytosolic form, which includes the human arginase type 1. The cytosolic arginases, however, are believed to be involved mostly in the urea cycle (see urea cycle) [PMID 6408859], although this notion has been questioned [PMID 15050972]. Human arginases were found in many tissues, including kidney and prostate, brain, skeletal muscle, placenta, lung, mammary gland, macrophage, uterus, testis, and gut [PMID 9256072, 15050972]. In prokaryotes, this pathway is used for the catabolism of L-arginine as either a carbon or a nitrogen source. Arginases have been detected in and characterized from several species, including bacilii [PMID 2029528, 7540694], agrobacteria [PMID 3758074, 3957872], cyanobacteria [PMID 100070, 10648527], Proteus spp. [PMID 4579440], Thermus aquaticus [PMID 64178], and mycobacteria [PMID 13192096]. However, in most of these cases the fate of L-ornithine is not known [PMID 3534538]. In some cases L-arginine can can be utilized by the organism as both carbon and nitrogen source, while in others it is used only as a nitrogen source. In addition, some organisms possess the enzyme urease, which converts the urea formed by arginase into carbon monoxide and ammonia, a favorite nitrogen source. In some strains, such as Bacillus licheniformis, the pathway is subject to strong catabolite repression during growth on glucose [PMID 5674049]. In some strains, the pathway is also subject to nitrogen catabolite repression. Such regulation is species specific and is not universal [PMID 6124533]. Although this pathway was not originally believed to act in plants, later studies provided evidence for its existence [PMID 18419821, 18621980]. For example, in Pinus sylvestris (Scots pine), this pathway appears to be required to provide the glutamate that is needed for glutamine biosynthesis during the early stages of seed germination [PMID 18621980]. However, further work will be required to determine if this is the only pathway that operates in plants, or whether additional pathways such as arginine degradation VI (arginase 2 pathway) can also contribute to arginine degradation [PMID 18419821, 9576796].
